Methylerythritol phosphate pathway

Organism: Nicotiana attenuata
Source: Plant Reactome R-NAT-1119464; GO: isopentenyl diphosphate biosynthetic process, methylerythritol phosphate pathway (GO:0019288)

Inferred computationally, by protein orthology, from the curated rice pathway; names of forms and residue numbers follow that pathway's proteins.

Parent pathway: Cofactor biosyntheses

Steps, following the curated links (steps without a link are placed after those that make their inputs):

Step 1: 1-deoxy-D-xylulose-5-phosphate synthase
GA3P + PYR -> 1-deoxy-D-xylulose 5-phosphate + CO2
Compartment: plastid stroma
Catalyst: 1-deoxy-D-xylulose-5-phosphate synthase, 1-deoxy-D-xylulose-5-phosphate synthase activity (EC 2.2.1.7)
Where:
  GA3P = D-glyceraldehyde 3-phosphate(2-)
  PYR = pyruvate
  1-deoxy-D-xylulose-5-phosphate synthase = any of TKT2_4, TKT2_0

Step 2: 2-C-methyl-D-erythritol-4-phosphate+NADP+->1-deoxy-D-xylulose 5-phosphate+NADPH
1-deoxy-D-xylulose 5-phosphate + NADPH -> 2-C-methyl-D-erythritol-4-phosphate + NADP+
Compartment: plastid stroma
Catalyst: DXR, 1-deoxy-D-xylulose-5-phosphate reductoisomerase activity (EC 1.1.1.267)
Where:
  2-C-methyl-D-erythritol-4-phosphate = 2-C-methyl-D-erythritol 4-(dihydrogen phosphate)
Follows, from another pathway: 1-deoxy-D-xylulose-5-phosphate synthase (in Pyridoxal 5'-phosphate biosynthesis)
Next: step 3

Step 3: 2-C-methyl-D-erythritol 4-phosphate cytidylyltransferase
2-C-methyl-D-erythritol-4-phosphate + CTP -> 4-(cytidine 5'-diphospho)-2-C-methyl-D-erythritol + PPi
Compartment: plastid stroma
Catalyst: ISPD, 2-C-methyl-D-erythritol 4-phosphate cytidylyltransferase activity (EC 2.7.7.60)
Where:
  4-(cytidine 5'-diphospho)-2-C-methyl-D-erythritol = 4-CDP-2-C-methyl-D-erythritol
Next: step 4

Step 4: 4-(cytidine 5'-diphospho)-2-C-methyl-D-erythritol kinase
4-(cytidine 5'-diphospho)-2-C-methyl-D-erythritol + ATP -> 2-phospho-4-(cytidine 5'-diphospho)-2-C-methyl-D-erythritol + ADP
Compartment: plastid stroma
Catalyst: ISPE, 4-(cytidine 5'-diphospho)-2-C-methyl-D-erythritol kinase activity (EC 2.7.1.148)
Where:
  2-phospho-4-(cytidine 5'-diphospho)-2-C-methyl-D-erythritol = 4-CDP-2-C-methyl-D-erythritol 2-phosphate
Next: step 5

Step 5: 2-C-methyl-D-erythritol 2,4-cyclodiphosphate synthase
2-phospho-4-(cytidine 5'-diphospho)-2-C-methyl-D-erythritol -> 2-C-methyl-D-erythritol-2,4-cyclodiphosphate + cytidine 5'-monophosphate
Compartment: plastid stroma
Catalyst: 2-C-methyl-D-erythritol 2,4-cyclodiphosphate synthase., 2-C-methyl-D-erythritol 2,4-cyclodiphosphate synthase activity (EC 4.6.1.12)
Where:
  2-C-methyl-D-erythritol-2,4-cyclodiphosphate = 2-C-methyl-D-erythritol 2,4-cyclic diphosphate
  2-C-methyl-D-erythritol 2,4-cyclodiphosphate synthase. = any of ISPF, Homologues of eukaryotic aspartyl protease domain containing protein (LOC_OS07G40260.1)
  Homologues of eukaryotic aspartyl protease domain containing protein (LOC_OS07G40260.1) = any of LOC109206419, LOC109233103, LOC109214394
Next: step 6

Step 6: 1-hydroxy-2-methyl-2-(E)-butenyl 4-diphosphate+H2O+a protein disulfide->2-C-methyl-D-erythritol-2,4-cyclodiphosphate+a protein dithiol
2-C-methyl-D-erythritol-2,4-cyclodiphosphate + a protein dithiol -> 1-hydroxy-2-methyl-2-(E)-butenyl 4-diphosphate + a protein disulfide + H2O
Compartment: plastid stroma
Catalyst: Homologues of hydroxymethylbutenyl 4-diphosphate synthase (LOC_OS02G39160.1), oxidoreductase activity, acting on CH or CH2 groups, disulfide as acceptor (EC 1.17.4)
Where:
  a protein dithiol = protein dithiol
  1-hydroxy-2-methyl-2-(E)-butenyl 4-diphosphate = (2E)-4-hydroxy-3-methylbut-2-en-1-yl diphosphate
  a protein disulfide = protein disulfide
  Homologues of hydroxymethylbutenyl 4-diphosphate synthase (LOC_OS02G39160.1) = any of A4A49_10097, A4A49_46498, ISPG_0

Step 7: 1-hydroxy-2-methyl-2-(E)-butenyl 4-diphosphate+NAD(P)H+H+->delta3-isopentenyl-PP+NAD(P)++H2O
1-hydroxy-2-methyl-2-(E)-butenyl 4-diphosphate + NAD(P)H + H+ -> IPPP + H2O + NAD(P)+
Compartment: plastid stroma
Catalyst: ISPH, 4-hydroxy-3-methylbut-2-enyl diphosphate reductase activity (EC 1.17.7.4)
Where:
  NAD(P)H = any of NADH, NADPH
  IPPP = isopentenyl diphosphate(3-)
  NAD(P)+ = any of NAD+, NADP+
Next: step 8
Leads on, in another pathway, to: isopentenyl-diphosphate delta-isomerase (in Mevalonate pathway)

Step 8: Isopentenyl-diphosphate delta-isomerase
IPPP -> DMAPP
Compartment: plastid stroma
Where:
  DMAPP = prenyl diphosphate
Follows, from another pathway: diphosphomevalonate decarboxylase (in Mevalonate pathway)

Step 9: 1-hydroxy-2-methyl-2-(E)-butenyl 4-diphosphate+NAD(P)H+H+->dimethylallyl-PP+NAD(P)++H2O
1-hydroxy-2-methyl-2-(E)-butenyl 4-diphosphate + NAD(P)H + H+ -> DMAPP + NAD(P)+ + H2O
Compartment: plastid stroma
Catalyst: ISPH, 4-hydroxy-3-methylbut-2-enyl diphosphate reductase activity (EC 1.17.7.4)

Participating genes (13): A4A49_10097, A4A49_46498, DXR, ISPD, ISPE, ISPF, ISPG_0, ISPH, LOC109206419, LOC109214394, LOC109233103, TKT2_0, TKT2_4